# Dual specificity mitogen-activated protein kinase kinase 4 and Phosphate (Dual specificity mitogen-activated protein kinase kinase 4, Map2k4, UniProt P47809)

Organism: Mus musculus
Cofactors: Phosphate
EC: 2.7.12.2

## Regulation
Mitogen-activated protein kinase kinase kinase 1 without Magnesium activates (+) Dual specificity mitogen-activated protein kinase kinase 4 and Phosphate
Dual specificity mitogen-activated protein kinase kinase 4 and Phosphate activates (+) Mitogen-activated protein kinase 8 with Phosphate
[Mitogen-activated protein kinase kinase kinase 7:TAB Complex] activates (+) Dual specificity mitogen-activated protein kinase kinase 4 and Phosphate
Dual specificity mitogen-activated protein kinase kinase 4 and Phosphate activates (+) Mitogen-activated protein kinase 8 without Magnesium

## Function
Dual specificity protein kinase which acts as an essential component of the MAP kinase signal transduction pathway. Essential component of the stress-activated protein kinase/c-Jun N-terminal kinase (SAP/JNK) signaling pathway. With MAP2K7/MKK7, is the one of the only known kinase to directly activate the stress-activated protein kinase/c-Jun N-terminal kinases MAPK8/JNK1, MAPK9/JNK2 and MAPK10/JNK3. MAP2K4/MKK4 and MAP2K7/MKK7 both activate the JNKs by phosphorylation, but they differ in their preference for the phosphorylation site in the Thr-Pro-Tyr motif. MAP2K4 shows preference for phosphorylation of the Tyr residue and MAP2K7/MKK7 for the Thr residue. The phosphorylation of the Thr residue by MAP2K7/MKK7 seems to be the prerequisite for JNK activation at least in response to proinflammatory cytokines, while other stimuli activate both MAP2K4/MKK4 and MAP2K7/MKK7 which synergistically phosphorylate JNKs. MAP2K4 is required for maintaining peripheral lymphoid homeostasis. The MKK/JNK signaling pathway is also involved in mitochondrial death signaling pathway, including the release cytochrome c, leading to apoptosis. Whereas MAP2K7/MKK7 exclusively activates JNKs, MAP2K4/MKK4 additionally activates the p38 MAPKs MAPK11, MAPK12, MAPK13 and MAPK14.